Chlorocyclohexane and chlorobenzene degradation - Leifsonia shinshuensis
KEGG pathway lse00361
Organism: Leifsonia shinshuensis (Prokaryotes > Bacteria > Actinomycetota > Leifsonia)
Projected from a reference pathway through KEGG orthologs, so not all of it need apply to this organism.
Only part of this genome's gene assignments is listed here.
Class: Metabolism > Xenobiotics biodegradation and metabolism

## Reactions
Chloroacetic acid => Glycolate. Chloroacetic acid + H2O <=> Glycolate + Hydrochloric acid (R05287, EC 3.8.1.3). Catalysed by haloacetate dehalogenase: F1C12_14635.
4-Chlorocatechol => 5-Chloro-2-hydroxymuconic semialdehyde. 4-Chlorocatechol + Oxygen <=> 5-Chloro-2-hydroxymuconic semialdehyde (R05406, EC 1.13.11.2). Catalysed by catechol 2,3-dioxygenase: hpaD (F1C12_09770); catechol 2,3-dioxygenase: F1C12_16620.
